sphingolipid recycling and degradation (yeast) in Penicillium rubens
Subsystem of Prubens (Penicillium-GEMs), a genome-scale metabolic model of Penicillium rubens. It holds 5 reactions and 3 genes.
The model file names no subsystems; reactions are grouped by the subsystem or pathway that their identifiers have in BiGG, VMH, KEGG or MetaCyc, so a group may be only a fragment of its pathway.

1. no name ENZRXN3O-1623
   a dihydroceramide + H2O -> D-erythro-sphinganine + a carboxylate  (CCO-CYTOSOL)
   Genes: PCH_Pc22g05630

2. no name ENZRXN-20932
   a mannosyl-diphosphoinositol-alpha hydroxyphytoceramide + H2O -> a (2'R)-2'-hydroxy-phytoceramide + phosphoinositol-beta-mannoside-phosphoinositol  (CCO-CYTOSOL)
   Genes: PCH_Pc22g07970

3. no name ENZRXN3O-1008
   sphinganine 1-phosphate -> O-phosphoethanolamine + palmitaldehyde  (CCO-CYTOSOL)
   Genes: N7525_005047 [PCH_Pc22g13200]

4. no name ENZRXN-20930
   an inositol-phospho-alpha hydroxyphytoceramide + H2O -> H+ + 1D-myo-inositol 1-monophosphate + a (2'R)-2'-hydroxy-phytoceramide  (CCO-CYTOSOL)
   Genes: PCH_Pc22g07970

5. no name ENZRXN-20931
   a mannosyl-inositol-phospho-alpha hydroxyphytoceramide + H2O -> a (2'R)-2'-hydroxy-phytoceramide + phosphoinositol-beta-mannoside + H+  (CCO-CYTOSOL)
   Genes: PCH_Pc22g07970

Genes: PCH_Pc22g05630, PCH_Pc22g07970, N7525_005047